Alanine, aspartate and glutamate metabolism - Minisyncoccus archaeiphilus
KEGG pathway marw00250
Organism: Minisyncoccus archaeiphilus (Prokaryotes > Bacteria > Bacteria incertae sedis > Minisyncoccus)
Projected from a reference pathway through KEGG orthologs, so not all of it need apply to this organism.
Only part of this genome's gene assignments is listed here.
Class: Metabolism > Amino acid metabolism

Reactions
- L-Glutamate => L-Glutamine. ATP + L-Glutamate + Ammonia <=> ADP + Orthophosphate + L-Glutamine (R00253, EC 6.3.1.2). Catalysed by glutamine synthetase: MNSC_01760.
- L-Glutamine => D-Glucosamine 6-phosphate. L-Glutamine + D-Fructose 6-phosphate <=> L-Glutamate + D-Glucosamine 6-phosphate (R00768, EC 2.6.1.16). Catalysed by glutamine---fructose-6-phosphate transaminase (isomerizing): glmS (MNSC_03610).
- L-Aspartate <=> Oxaloacetate. L-Aspartate + 2-Oxoglutarate <=> Oxaloacetate + L-Glutamate (R00355, EC 2.6.1.1). Catalysed by aspartate aminotransferase: aspC (MNSC_01920).
